Methionine Metabolism in Sporolactobacillus vineae DSM 21990 SL153
Subsystem of EMBL GEMs Sporolactobacillus vineae DSM 21990 SL153, a genome-scale metabolic model of Sporolactobacillus vineae DSM 21990 SL153. It holds 16 reactions and 9 genes.
The model file names no subsystems; reactions are grouped by the subsystem or pathway that their identifiers have in BiGG, VMH, KEGG or MetaCyc, so a group may be only a fragment of its pathway.

- S-Adenosyl-L-homocysteine + H2O <=> Adenosine + L-Homocysteine in the cytosol. Adenosylhomocysteinase (EC 3.3.1.1), no gene assigned.
- 5-Methyltetrahydrofolate + L-Homocysteine => H+ + L-Methionine + 5,6,7,8-Tetrahydrofolate in the cytosol. Methionine synthase (EC 2.1.1.13), encoded by WP_010630537.1 or WP_010631436.1.
- ATP + H2O + L-Methionine => S-Adenosyl-L-methionine + Phosphate + Diphosphate in the cytosol. Methionine adenosyltransferase (EC 2.5.1.6), encoded by WP_010630476.1.
- H2O + L-Methionine => 2-Oxobutanoate + Ammonium + Methanethiol in the cytosol. Methionine g lyase (EC 4.4.1.11), encoded by WP_010631432.1.
- S-Adenosyl-L-homocysteine + H2O => Adenine + S-Ribosyl-L-homocysteine in the cytosol. S-adenosylhomocysteine nucleosidase (EC 3.2.2.9), encoded by WP_010630267.1.
- S-Ribosyl-L-homocysteine => 4,5-dihydroxy-2,3-pentanedione + L-Homocysteine in the cytosol. S-ribosylhomocysteine cleavage enzyme (EC 4.4.1.21), encoded by WP_010632089.1.
- 4,5-dihydroxy-2,3-pentanedione => (2R,4S)-2-methyl-2,4-dihydroxydihydrofuran-3-one in the cytosol. 4,5-dihydroxy-2,3-pentanedione cyclization (spontaneous), spontaneous (no gene).
- H2O + (2R,4S)-2-methyl-2,4-dihydroxydihydrofuran-3-one => (2R,4S)-2-methyl-2,3,3,4-tetrahydroxytetrahydrofuran in the cytosol. (2R,4S)-2-methyl-2,3,3,4-tetrahydroxytetrahydrofuran synthesis (spontaneous), spontaneous (no gene).
- Acetyl-CoA + L-Homoserine <=> CoA + O Acetyl L homoserine in the cytosol. Homoserine O trans acetylase (EC 2.3.1.31), encoded by WP_010630769.1 or WP_010631687.1.
- Hydrogen sulfide + O Acetyl L homoserine => Acetate + H+ + L-Homocysteine in the cytosol. O acetylhomoserine  thiol  lyase (EC 2.5.1.49), encoded by WP_010630769.1 or WP_010631432.1.
- L-Cysteine + O Acetyl L homoserine => Acetate + L-Cystathionine + H+ in the cytosol. Metb1 (EC 2.5.1.48), encoded by WP_010631432.1.
- L-Cystathionine + H2O => L-Homocysteine + Ammonium + Pyruvate in the cytosol. Cystathionine b-lyase (EC 4.4.1.8), encoded by WP_010632312.1.
- L-Homoserine + Succinyl-CoA => CoA + O-Succinyl-L-homoserine in the cytosol. Homoserine O-succinyltransferase (EC 2.3.1.46), encoded by WP_010631687.1.
- L-Cysteine + O-Succinyl-L-homoserine => L-Cystathionine + H+ + Succinate in the cytosol. O-succinylhomoserine lyase (L-cysteine) (EC 2.5.1.48), encoded by WP_010631432.1.
- Hydrogen sulfide + O-Succinyl-L-homoserine => H+ + L-Homocysteine + Succinate in the cytosol. O-succinylhomoserine lyase (H2S) (EC 2.5.1.48), encoded by WP_010630769.1 or WP_010631432.1.
- H2O + O-Succinyl-L-homoserine => 2-Oxobutanoate + H+ + Ammonium + Succinate in the cytosol. O succinylhomoserine lyase  elimination   reversible (EC 4.2.99.9), encoded by WP_010631432.1.